IMP biosynthesis via de novo pathway in Ferroglobus placidus DSM 10642

Class: Purine metabolism. Proteins placed by automatic annotation (unreviewed entries).

Sub-pathway: 5-amino-1-(5-phospho-D-ribosyl)imidazole from N(2)-formyl-N(1)-(5-phospho-D-ribosyl)glycinamide
Step 1 of 2: phosphoribosylformylglycinamidine synthase (EC 6.3.5.3). Genes: purS (Ferp_1508, D3RYU6), purL (Ferp_1509, D3RYU7)
  N(2)-formyl-N(1)-(5-phospho-beta-D-ribosyl)glycinamide + L-glutamine + ATP + H2O = 2-formamido-N(1)-(5-O-phospho-beta-D-ribosyl)acetamidine + L-glutamate + ADP + phosphate + H(+) [RHEA:17129]
Step 1 of 2: phosphoribosylformylglycinamidine synthase (EC 6.3.5.3); glutaminase (EC 3.5.1.2). Genes: purQ (Ferp_1510, D3RYU8)
  N(2)-formyl-N(1)-(5-phospho-beta-D-ribosyl)glycinamide + L-glutamine + ATP + H2O = 2-formamido-N(1)-(5-O-phospho-beta-D-ribosyl)acetamidine + L-glutamate + ADP + phosphate + H(+) [RHEA:17129]
  L-glutamine + H2O = L-glutamate + NH4(+) [RHEA:15889]
Step 2 of 2: phosphoribosylformylglycinamidine cyclo-ligase (EC 6.3.3.1). Genes: purM (Ferp_2233, D3S0W8)
  2-formamido-N(1)-(5-O-phospho-beta-D-ribosyl)acetamidine + ATP = 5-amino-1-(5-phospho-beta-D-ribosyl)imidazole + ADP + phosphate + H(+) [RHEA:23032]

Sub-pathway: 5-amino-1-(5-phospho-D-ribosyl)imidazole-4-carboxylate from 5-amino-1-(5-phospho-D-ribosyl)imidazole (carboxylase route)
Step 1 of 1: phosphoribosylaminoimidazole carboxylase (EC 4.1.1.21). Genes: purE (Ferp_0320, D3S2H0)
  5-amino-1-(5-phospho-D-ribosyl)imidazole-4-carboxylate + H(+) = 5-amino-1-(5-phospho-beta-D-ribosyl)imidazole + CO2 [RHEA:10792]

Sub-pathway: 5-amino-1-(5-phospho-D-ribosyl)imidazole-4-carboxamide from 5-amino-1-(5-phospho-D-ribosyl)imidazole-4-carboxylate
Step 1 of 2: phosphoribosylaminoimidazolesuccinocarboxamide synthase (EC 6.3.2.6). Genes: purC (Ferp_0319, D3S2G9)
  5-amino-1-(5-phospho-D-ribosyl)imidazole-4-carboxylate + L-aspartate + ATP = (2S)-2-[5-amino-1-(5-phospho-beta-D-ribosyl)imidazole-4-carboxamido]succinate + ADP + phosphate + 2 H(+) [RHEA:22628]
Step 2 of 2: adenylosuccinate lyase (EC 4.3.2.2). Genes: Ferp_2440 (D3S257)
  (2S)-2-[5-amino-1-(5-phospho-beta-D-ribosyl)imidazole-4-carboxamido]succinate = 5-amino-1-(5-phospho-beta-D-ribosyl)imidazole-4-carboxamide + fumarate [RHEA:23920]
  N(6)-(1,2-dicarboxyethyl)-AMP = fumarate + AMP [RHEA:16853]

Sub-pathway: 5-formamido-1-(5-phospho-D-ribosyl)imidazole-4-carboxamide from 5-amino-1-(5-phospho-D-ribosyl)imidazole-4-carboxamide (formate route)
Step 1 of 1: formate--phosphoribosylaminoimidazolecarboxamide ligase (EC 6.3.4.23). Genes: purP (Ferp_1822, D3RZQ2)
  5-amino-1-(5-phospho-beta-D-ribosyl)imidazole-4-carboxamide + formate + ATP = 5-formamido-1-(5-phospho-D-ribosyl)imidazole-4-carboxamide + ADP + phosphate [RHEA:24836]

Sub-pathway: N(1)-(5-phospho-D-ribosyl)glycinamide from 5-phospho-alpha-D-ribose 1-diphosphate
Step 1 of 2: amidophosphoribosyltransferase (EC 2.4.2.14). Genes: purF (Ferp_1844, D3RZS4)
  5-phospho-beta-D-ribosylamine + L-glutamate + diphosphate = 5-phospho-alpha-D-ribose 1-diphosphate + L-glutamine + H2O [RHEA:14905]
Step 2 of 2: phosphoribosylamine--glycine ligase (EC 6.3.4.13). Genes: purD (Ferp_1014, D3RXG3)
  5-phospho-beta-D-ribosylamine + glycine + ATP = N(1)-(5-phospho-beta-D-ribosyl)glycinamide + ADP + phosphate + H(+) [RHEA:17453]
